Organism: Geobacillus genomosp. 3. Proteins placed by automatic annotation (unreviewed entries).

Sub-pathway: phenylpyruvate from prephenate
Step 1 of 1: prephenate dehydratase (EC 4.2.1.51). Genes: pheA (M493_13500, S6A3A7)
  prephenate + H(+) = 3-phenylpyruvate + CO2 + H2O [RHEA:21648]

Pathway: L-phenylalanine biosynthesis (amino-acid biosynthesis) in Geobacillus genomosp. 3.
